Pathway: Inositol phosphate metabolism - Paucimonas lemoignei
KEGG pathway plg00562
Organism: Paucimonas lemoignei (Prokaryotes > Bacteria > Betaproteobacteria > Paucimonas)
Projected from a reference pathway through KEGG orthologs, so not all of it need apply to this organism.
Class: Metabolism > Carbohydrate metabolism

Reactions
1D-myo-Inositol 3-phosphate => myo-Inositol. 1D-myo-Inositol 3-phosphate + H2O <=> myo-Inositol + Orthophosphate (R01187, EC 3.1.3.25). Catalysed by myo-inositol-1(or 4)-monophosphatase: suhB (NCTC10937_01348).
Inositol 1-phosphate => myo-Inositol. Inositol 1-phosphate + H2O <=> myo-Inositol + Orthophosphate (R01185, EC 3.1.3.25). Catalysed by myo-inositol-1(or 4)-monophosphatase: suhB.
3-Oxopropanoate => Acetyl-CoA. 3-Oxopropanoate + CoA + NAD+ <=> Acetyl-CoA + CO2 + NADH + H+ (R00705, EC 1.2.1.18, 1.2.1.27). Catalysed by malonate-semialdehyde dehydrogenase (acetylating) / methylmalonate-semialdehyde dehydrogenase: mmsA_1 (NCTC10937_04624), mmsA_2 (NCTC10937_04714).
3-Oxopropanoate => Acetyl-CoA. 3-Oxopropanoate + CoA + NADP+ <=> Acetyl-CoA + CO2 + NADPH + H+ (R00706, EC 1.2.1.18). Catalysed by malonate-semialdehyde dehydrogenase (acetylating) / methylmalonate-semialdehyde dehydrogenase: mmsA_1, mmsA_2.
Glycerone phosphate => D-Glyceraldehyde 3-phosphate. D-Glyceraldehyde 3-phosphate <=> Glycerone phosphate (R01015, EC 5.3.1.1). Catalysed by triosephosphate isomerase (TIM): tpiA (NCTC10937_04518).
myo-Inositol 4-phosphate => myo-Inositol. myo-Inositol 4-phosphate + H2O <=> myo-Inositol + Orthophosphate (R01186, EC 3.1.3.25). Catalysed by myo-inositol-1(or 4)-monophosphatase: suhB.
